linoleate biosynthesis I (plants)

Organism: Solanum lycopersicum
Source: LycoCyc Gramene table (computationally predicted pathway/genome database)
The source copy stores no step order; order and directions below are inferred from shared metabolites.

Steps:
1. oleate + coenzyme A + ATP => oleoyl-CoA + AMP + diphosphate (EC 6.2.1.3; RXN-9644)
   enzyme: long-chain-fatty-acid-CoA ligase, encoded by SGN-U567267, SGN-U585513, SGN-U573278, SGN-U570952, SGN-U588416, SGN-U569341, SGN-U578444
   enzyme: long-chain-fatty-acid-CoA ligase||long-chain-fatty-acid-CoA ligase||long-chain-fatty-acid-CoA ligase|| long-chain-fatty-acid-CoA ligase||long-chain-fatty-acid-CoA ligase, encoded by SGN-U587105, SGN-U575624, SGN-U588670, SGN-U575625, SGN-U570575, SGN-U600668
   enzyme: Putative long-chain-fatty-acid--CoA ligase, encoded by SGN-U580683
2. a [glycerolipid]-oleate + 2 ferrocytochrome b5 + dioxygen + 2 H+ => a [glycerolipid]-linoleate + 2 ferricytochrome b5 + 2 H2O (EC 1.14.19.22; RXN-9669)
   enzyme: omega-6-oleate desaturase, encoded by SGN-U591547, SGN-U574775, SGN-U574780, SGN-U590277, SGN-U604418, SGN-U574774, SGN-U588611, SGN-U574781, SGN-U574777, SGN-U591148, SGN-U588609, SGN-U564058, SGN-U574778, SGN-U580133, SGN-U577227, SGN-U574776
   enzyme: ω-6 fatty acid desaturase||ω-6 fatty acid desaturase||ω-6 fatty acid desaturase||ω-6 fatty acid desaturase||ω-6 fatty acid desaturase||ω-6 fatty acid desaturase||ω-6 fatty acid desaturase||ω-6 fatty acid desaturase||ω-6 fatty acid desaturase||omega-6 fatty acid desaturase, encoded by SGN-U575055

Genes (31): SGN-U567267, SGN-U587105, SGN-U575624, SGN-U585513, SGN-U573278, SGN-U570952, SGN-U588670, SGN-U575625, SGN-U570575, SGN-U588416, SGN-U569341, SGN-U578444, SGN-U600668, SGN-U580683, SGN-U591547, SGN-U574775, SGN-U574780, SGN-U590277, SGN-U604418, SGN-U575055, SGN-U574774, SGN-U588611, SGN-U574781, SGN-U574777, SGN-U591148, SGN-U588609, SGN-U564058, SGN-U574778, SGN-U580133, SGN-U577227, SGN-U574776

Identifier: PWY-5995
Pathway class: Linoleate Biosynthesis
Linked pathways: oleoyl-CoA -> oleate biosynthesis I (plants); a [glycerolipid]-linoleate -> α-linolenate biosynthesis I (plants and red algae)
Evidence in the reference record: curator inference

Summary (from the reference record of this pathway):
Linoleate (18:2) is a polyunsaturated fatty acid that is abundant in many vegetable oils, especially safflower and sunflower oils. It is an essential dietary requirement for all mammals that lack the delta12 desaturase that produces it. Linolenate (18:3), a further desaturated form from linoleate is the precursor of plant hormone jasmonic acids. Linoleate is derived from oleate (18:1). The second double bound was inserted after oleate is attached to lipids (see glycolipid desaturation, phospholipid desaturation). As depicted here, free oleate after released from oleoyl-[acp], is activated as oleoyl-CoA. Oleoyl-CoA is then incorporated into lipids and is further desaturated to linoleoyl groups.
